Coenzyme A biosynthesis in Paraflavitalea soli

Class: Cofactor biosynthesis. Proteins placed by automatic annotation (unreviewed entries).

Sub-pathway: CoA from (R)-pantothenate
Step 1 of 5: pantothenate kinase (EC 2.7.1.33). Genes: coaX (D3H65_21835, A0A3B7MXP9)
  (R)-pantothenate + ATP = (R)-4'-phosphopantothenate + ADP + H(+) [RHEA:16373]
Step 3 of 5: phosphopantothenoylcysteine decarboxylase (EC 4.1.1.36); phosphopantothenate--cysteine ligase (CTP) (EC 6.3.2.5). Genes: coaBC (D3H65_18390, A0A3B7MR51)
  N-[(R)-4-phosphopantothenoyl]-L-cysteine + H(+) = (R)-4'-phosphopantetheine + CO2 [RHEA:16793]
  (R)-4'-phosphopantothenate + L-cysteine + CTP = N-[(R)-4-phosphopantothenoyl]-L-cysteine + CMP + diphosphate + H(+) [RHEA:19397]
Step 4 of 5: pantetheine-phosphate adenylyltransferase (EC 2.7.7.3). Genes: coaD (D3H65_13500, A0A3B7MKE7)
  (R)-4'-phosphopantetheine + ATP + H(+) = 3'-dephospho-CoA + diphosphate [RHEA:19801]
Step 5 of 5: dephospho-CoA kinase (EC 2.7.1.24). Genes: coaE (D3H65_03115, A0A3B7MIG7)
  3'-dephospho-CoA + ATP = ADP + CoA + H(+) [RHEA:18245]
